Gut microbiome atlas model msp_0756: Sphingolipid metabolism
Organism: unclassified Blautia (metagenomic species pangenome msp_0756)
6 reactions.
The model file names no subsystems; reactions are grouped by the subsystem or pathway that their identifiers have in BiGG, VMH, KEGG or MetaCyc, so a group may be only a fragment of its pathway.

1. Sphingomyelin cholinephosphohydrolase, EC 3.1.4.12
   H2O + Sphingomyelin => Ceramide + Phosphocholine  (cytosol)

2. beta-D-Galactosyl-1,4-beta-D-glucosylceramide galactohydrolase, EC 3.2.1.23
   H2O + LacCer => beta D-Galactose + Glucocerebroside  (cytosol)

3. D-Glucosyl-N-acylsphingosine glucohydrolase, EC 3.2.1.45
   H2O + Glucocerebroside => D-Glucose + Ceramide  (cytosol)

4. Sulfatide sulfohydrolase, EC 3.1.6.1, 3.1.6.8
   H2O + Sulfatide => Sulfate + H+ + Cerebroside  (cytosol)

5. beta-D-Galactosyl-1,4-beta-D-glucosylceramide galactohydrolase, EC 3.2.1.23
   H2O + LacCer => Galactose + Glucocerebroside  (cytosol)

6. Digalactosylceramide galactohydrolase, EC 3.2.1.22
   H2O + Digalactosylceramide => Galactose + Cerebroside  (cytosol)